Organism: Teredinibacter turnerae T7901. Proteins placed by automatic annotation (unreviewed entries).

Member: lipid IVA 3-deoxy-D-manno-octulosonic acid transferase (EC 2.4.99.12). Genes: TERTU_3964 (C5BTP2)
  lipid IVA (E. coli) + CMP-3-deoxy-beta-D-manno-octulosonate = alpha-Kdo-(2->6)-lipid IVA (E. coli) + CMP + H(+) [RHEA:28066]

Pathway: LPS core biosynthesis (bacterial outer membrane biogenesis) in Teredinibacter turnerae T7901.
